# RNA polymerase - Corynebacterium provencense
KEGG pathway cpre03020
Organism: Corynebacterium provencense (Prokaryotes > Bacteria > Actinomycetota > Corynebacterium)
Projected from a reference pathway through KEGG orthologs, so not all of it need apply to this organism.
Class: Genetic Information Processing > Transcription

[Genes]
- rpoB (Csp1_05660): DNA-directed RNA polymerase subunit beta [K03043; EC 2.7.7.6]
- rpoC (Csp1_05670): DNA-directed RNA polymerase subunit beta' [K03046; EC 2.7.7.6]
- rpoA (Csp1_06520): DNA-directed RNA polymerase subunit alpha [K03040; EC 2.7.7.6]
- rpoZ (Csp1_13550): DNA-directed RNA polymerase subunit omega [K03060; EC 2.7.7.6]
